Organism: Saccharomyces cerevisiae

Inferred computationally, by protein orthology, from the curated human pathway; names of forms and residue numbers follow that pathway's proteins.

Steps:

Step 1. Activation of THIK
Inputs: K+ [cytosol]
Outputs: K+ [extracellular region]
Enzyme or catalyst: THIK1 homodimers [plasma membrane], potassium channel activity
Where:
  THIK1 homodimers = complex of 2 TOK1(1-408)
References, PMID: 18209473

Genes (1): TOK1

Name of the pathway: Tandem pore domain halothane-inhibited K+ channel (THIK)
Reactome R-SCE-1299287; GO: potassium ion transmembrane transport (GO:0071805)

Part of: Tandem pore domain potassium channels

References, PMID: 16683720